A KEGG organism pathway
Organism: Dactylosporangium vinaceum NRRL B-16297 (Prokaryotes > Bacteria > Actinomycetota > Dactylosporangium)
Derived from the reference map by orthology, which does not show that the pathway is active here.

[Reaction sequence 1]
1) D-Glucuronate <=> D-Fructuronate (R01482, EC 5.3.1.12). Catalysed by glucuronate isomerase: uxaC (Dvina_40015).
2) D-Fructuronate <=> D-Mannonate. D-Mannonate + NAD+ <=> D-Fructuronate + NADH + H+ (R02454, EC 1.1.1.57). Catalysed by fructuronate reductase: Dvina_40025.
3) D-Mannonate <=> 2-Dehydro-3-deoxy-D-gluconate. D-Mannonate <=> 2-Dehydro-3-deoxy-D-gluconate + H2O (R05606, EC 4.2.1.8). Catalysed by mannonate dehydratase: Dvina_24940, Dvina_28925.
4) 2-Dehydro-3-deoxy-D-gluconate <=> 2-Dehydro-3-deoxy-6-phospho-D-gluconate. ATP + 2-Dehydro-3-deoxy-D-gluconate <=> ADP + 2-Dehydro-3-deoxy-6-phospho-D-gluconate (R01541, EC 2.7.1.45). Catalysed by 2-dehydro-3-deoxygluconokinase: Dvina_40540.
5) 2-Dehydro-3-deoxy-6-phospho-D-gluconate <=> Pyruvate + D-Glyceraldehyde 3-phosphate. 2-Dehydro-3-deoxy-6-phospho-D-gluconate <=> D-Glyceraldehyde 3-phosphate + Pyruvate (R05605, EC 4.1.2.14). Catalysed by 2-dehydro-3-deoxyphosphogluconate aldolase / (4S)-4-hydroxy-2-oxoglutarate aldolase: eda (Dvina_40545).

[Further reactions]
UDP-glucose <=> UDP-glucuronate. UDP-glucose + H2O + 2 NAD+ <=> UDP-glucuronate + 2 NADH + 2 H+ (R00286, EC 1.1.1.22). Catalysed by UDPglucose 6-dehydrogenase: Dvina_48825.
Xylitol <=> D-Xylulose. Xylitol + NAD+ <=> D-Xylulose + NADH + H+ (R01896, EC 1.1.1.14). Catalysed by L-iditol 2-dehydrogenase: Dvina_27100, Dvina_39555.
D-Xylulose <=> D-Xylulose 5-phosphate. ATP + D-Xylulose <=> ADP + D-Xylulose 5-phosphate (R01639, EC 2.7.1.17). Catalysed by xylulokinase: xylB (Dvina_09750).
Pectin => Pectate. Pectin + n H2O <=> n Methanol + Pectate (R02362, EC 3.1.1.11). Catalysed by pectinesterase: Dvina_05945, Dvina_16300, Dvina_33205, Dvina_34480.
D-Glucose 1-phosphate => UDP-glucose. UTP + D-Glucose 1-phosphate <=> Diphosphate + UDP-glucose (R00289, EC 2.7.7.9). Catalysed by UTP--glucose-1-phosphate uridylyltransferase: Dvina_04195.
D-Galacturonate <=> D-Tagaturonate (R01983, EC 5.3.1.12). Catalysed by glucuronate isomerase: uxaC.
L-Xylulose <=> L-Xylulose 1-phosphate. ATP + L-Xylulose <=> ADP + L-Xylulose 1-phosphate (R01902, EC 2.7.1.5). Catalysed by rhamnulokinase: Dvina_43330.
L-Xylulose <=> L-Lyxose (R01906, EC 5.3.1.-). Catalysed by L-rhamnose isomerase / sugar isomerase: rhaI (Dvina_43340).
2,5-Dioxopentanoate => 2-Oxoglutarate. 2,5-Dioxopentanoate + NAD+ + H2O <=> 2-Oxoglutarate + NADH + H+ (R11768, EC 1.2.1.-). Catalysed by alpha-ketoglutaric semialdehyde dehydrogenase: Dvina_52505.
D-Xylose <=> D-Xylulose (R01432, EC 5.3.1.5). Catalysed by xylose isomerase: Dvina_09745, Dvina_46170.
Xylitol => D-Xylose. Xylitol + Oxygen <=> D-Xylose + Hydrogen peroxide (R07152, EC 1.1.3.41). Catalysed by alditol oxidase: Dvina_08045.
Links 2-Dehydro-3-deoxy-L-galactonate and (4S)-4,6-Dihydroxy-2,5-dioxohexanoate. 2-Dehydro-3-deoxy-L-galactonate + NAD+ <=> (4S)-4,6-Dihydroxy-2,5-dioxohexanoate + NADH + H+ (R11035, EC 1.1.1.389). Catalysed by 2-dehydro-3-deoxy-L-galactonate 5-dehydrogenase: Dvina_24510.
Pectate => 4-(4-Deoxy-alpha-D-gluc-4-enuronosyl)-D-galacturonate. Pectate <=> 4-(4-Deoxy-alpha-D-gluc-4-enuronosyl)-D-galacturonate + Pectate (R02361, EC 4.2.2.2). Catalysed by pectate lyase: Dvina_26670, Dvina_38710; pectate lyase: Dvina_02175, Dvina_32010.
5-Dehydro-4-deoxy-D-glucuronate <=> (4S)-4,6-Dihydroxy-2,5-dioxohexanoate (R04383, EC 5.3.1.17). Catalysed by 4-deoxy-L-threo-5-hexosulose-uronate ketol-isomerase: kduI (Dvina_14510), kduI (Dvina_15625).
2-Dehydro-3-deoxy-D-gluconate <=> (4S)-4,6-Dihydroxy-2,5-dioxohexanoate. 2-Dehydro-3-deoxy-D-gluconate + NAD+ <=> (4S)-4,6-Dihydroxy-2,5-dioxohexanoate + NADH + H+ (R01542, EC 1.1.1.127). Catalysed by 2-dehydro-3-deoxy-D-gluconate 5-dehydrogenase: Dvina_14515, Dvina_24515, Dvina_39245.
D-Ribulose 5-phosphate <=> D-Xylulose 5-phosphate (R01529, EC 5.1.3.1). Catalysed by ribulose-phosphate 3-epimerase: rpe (Dvina_42005).
D-Ribulose <=> D-Ribulose 5-phosphate. ATP + D-Ribulose <=> ADP + D-Ribulose 5-phosphate (R01526, EC 2.7.1.16). Catalysed by L-ribulokinase: araB (Dvina_28040).
D-Ribulose 1-phosphate <=> Glycerone phosphate + Glycolaldehyde (R12696, EC 4.1.2.17). Catalysed by L-fuculose-phosphate aldolase: Dvina_24720.
L-Arabinose <=> L-Ribulose (R01761, EC 5.3.1.4). Catalysed by L-arabinose isomerase: araA (Dvina_28030).
L-Ribulose <=> L-Ribulose 5-phosphate. ATP + L-Ribulose <=> ADP + L-Ribulose 5-phosphate (R02439, EC 2.7.1.16). Catalysed by L-ribulokinase: araB.
L-Ribulose 5-phosphate <=> D-Xylulose 5-phosphate (R05850, EC 5.1.3.4). Catalysed by L-ribulose-5-phosphate 4-epimerase: Dvina_28035.

Name of this pathway: Pentose and glucuronate interconversions - Dactylosporangium vinaceum NRRL B-16297
KEGG pathway dvc00040
Class: Metabolism > Carbohydrate metabolism

[Modules complete in this genome]
Glucuronate degradation, glucuronate => pyruvate + glyceraldehyde-3P (M00061)
